Iron-sulfur cluster biosynthesis in Acinetobacter ursingii ANC 3649

Class: Cofactor biosynthesis. Proteins placed by automatic annotation (unreviewed entries).

Member: cysteine desulfurase (EC 2.8.1.7). Genes: iscS (F942_02233, N9C0S0)
  (sulfur carrier)-H + L-cysteine = (sulfur carrier)-SH + L-alanine [RHEA:43892]
